Organism: Streptococcus mutans UA159. Proteins placed by automatic annotation (unreviewed entries).

Sub-pathway: (S)-tetrahydrodipicolinate from L-aspartate
Step 1 of 4: aspartate kinase (EC 2.7.2.4). Genes: akh (SMU_1748, Q8DSM8)
  L-aspartate + ATP = 4-phospho-L-aspartate + ADP [RHEA:23776]

Pathway: L-lysine biosynthesis via DAP pathway (amino-acid biosynthesis) in Streptococcus mutans UA159.
